A KEGG organism pathway
Organism: Mercenaria mercenaria (northern quahog) (Eukaryotes > Animals > other Protostomes > Mollusks)
Projected from a reference pathway through KEGG orthologs, so not all of it need apply to this organism.

## Interactions and regulation (reference wiring, genes placed by orthology)
- Key: -> activation, -| inhibition, => induced expression, =| repressed expression, --- binding, -+- dissociation, ..> indirect effect, -/- lost interaction, ... state change.
- the complex of 123530477 [EEA1] + 123539481 [RAB5B]/123537780 [RAB5C] --- 128558998 [PIK3C3]
- the complex of 123564160 [DYNC1H] group (123564160 [DYNC1H], 123557214 [DYNC2H], 123561710 [DYNC1I], 123549741 [DYNC1LI]) + 123530325 [RAB7A] --- the complex of 123522907 [TUBA] group (123522907 [TUBA], 123529387 [TUBA], 123529738 [TUBA], 123531289 [TUBA], 123531575 [TUBA], 123531576 [TUBA], 123532279 [TUBA], 123532828 [TUBA], 123532830 [TUBA], 123532831 [TUBA], 123533804 [TUBA], 123545633 [TUBA], 123550890 [TUBA], 123551653 [TUBA], 123563063 [TUBA], 128546989 [TUBA], 128546990 [TUBA], 128548926 [TUBA], 128548927 [TUBA], 128548928 [TUBA], 128548930 [TUBA], 128550122 [TUBA]) + 123525115 [TUBB] group (123525115 [TUBB], 123554249 [TUBB], 123554681 [TUBB], 123555047 [TUBB], 123555049 [TUBB], 123555144 [TUBB], 123557863 [TUBB], 123557865 [TUBB], 123557866 [TUBB], 123557868 [TUBB], 123557869 [TUBB], 123557963 [TUBB], 128557225 [TUBB])
- 123522907 [TUBA] group --- 123525115 [TUBB] group

## Genes
- 128558998: phosphatidylinositol 3-kinase [K00914; EC 2.7.1.137]
- 123541099: 1-phosphatidylinositol-3-phosphate 5-kinase [K00921; EC 2.7.1.150]
- 123525218: alkaline phosphatase-like [K01077; EC 3.1.3.1]
- 123526419: alkaline phosphatase-like isoform X1 [K01077; EC 3.1.3.1]
- 123526421: LOW QUALITY PROTEIN: alkaline phosphatase-like [K01077; EC 3.1.3.1]
- 123527772: alkaline phosphatase, tissue-nonspecific isozyme-like [K01077; EC 3.1.3.1]
- 123528352: alkaline phosphatase, tissue-nonspecific isozyme-like [K01077; EC 3.1.3.1]
- 123534532: alkaline phosphatase-like [K01077; EC 3.1.3.1]
- 123546207: alkaline phosphatase, tissue-nonspecific isozyme-like [K01077; EC 3.1.3.1]
- 123547179: alkaline phosphatase-like [K01077; EC 3.1.3.1]
- 123549379: alkaline phosphatase-like isoform X2 [K01077; EC 3.1.3.1]
- 123540194: cathepsin B-like isoform X2 [K01363; EC 3.4.22.1]
- 123541845: procathepsin L-like [K01365; EC 3.4.22.15]
- 123542259: procathepsin L-like [K01365; EC 3.4.22.15]
- 123542312: cathepsin L-like [K01365; EC 3.4.22.15]
- 123542545: cathepsin L-like [K01365; EC 3.4.22.15]
- 123542641: procathepsin L-like [K01365; EC 3.4.22.15]
- 123542652: procathepsin L-like [K01365; EC 3.4.22.15]
- 123542666: procathepsin L-like [K01365; EC 3.4.22.15]
- 123542787: procathepsin L-like [K01365; EC 3.4.22.15]
- 123542922: procathepsin L-like [K01365; EC 3.4.22.15]
- 123549310: procathepsin L-like [K01365; EC 3.4.22.15]
- 123549311: cathepsin 8-like [K01365; EC 3.4.22.15]
- 123549530: procathepsin L-like [K01365; EC 3.4.22.15]
- 123552268: procathepsin L-like [K01365; EC 3.4.22.15]
- 123552269: procathepsin L-like [K01365; EC 3.4.22.15]
- 123556894: cystein proteinase inhibitor protein salarin-like [K01365; EC 3.4.22.15]
- 123533619: procathepsin L-like [K01371; EC 3.4.22.38]
- 123533940: procathepsin L-like [K01371; EC 3.4.22.38]
- 123534315: procathepsin L-like [K01371; EC 3.4.22.38]
- 123556631: cathepsin K-like [K01371; EC 3.4.22.38]
- 123537379: lysosomal aspartic protease-like isoform X1 [K01379; EC 3.4.23.5]
- 123552791: dynamin-1-like isoform X3 [K01528; EC 3.6.5.5]
- 123540245: V-type proton ATPase subunit H-like [K02144]
- 123561296: V-type H+-transporting ATPase subunit A [K02145; EC 7.1.2.2]
- 123550569: V-type proton ATPase subunit d-like [K02146]
- 123547144: V-type proton ATPase subunit B [K02147]
- 123536609: V-type H+-transporting ATPase subunit C [K02148]
- 123529467: V-type H+-transporting ATPase subunit D [K02149]
- 123551064: V-type H+-transporting ATPase subunit E [K02150]
- 123555000: V-type H+-transporting ATPase subunit G [K02152]
- 123546406: V-type H+-transporting ATPase subunit e [K02153]
- 123560057: V-type proton ATPase 116 kDa subunit a 1-like isoform X1 [K02154]
- 123563136: V-type proton ATPase 116 kDa subunit a 1-like isoform X1 [K02154]
- 128556890: V-type proton ATPase 16 kDa proteolipid subunit c-like [K02155]
- 128556898: V-type proton ATPase 16 kDa proteolipid subunit c-like [K02155]
- 123562273: phosphatidylinositol 3-kinase regulatory subunit gamma-like [K02649]
- 128555501: V-type proton ATPase 21 kDa proteolipid subunit c''-like [K03661]
- 123528606: V-type proton ATPase subunit S1-like [K03662]
- 123543613: ras-related C3 botulinum toxin substrate 1-like isoform X1 [K04392]
- 123554740: ras-related C3 botulinum toxin substrate 2-like [K04392]
- 123564533: ras-related C3 botulinum toxin substrate 1-like isoform X1 [K04392]
- 123564665: ras-related C3 botulinum toxin substrate 1 [K04392]
- 123547042: dynactin subunit 1-like isoform X1 [K04648]
- 123535922: uncharacterized protein LOC123535922 isoform X1 [K04659]
- 123566571: cartilage oligomeric matrix protein-like [K04659]
- 123524305: actin, cytoplasmic-like [K05692]
- 123524371: actin, cytoplasmic 3-like [K05692]
- 123524374: actin, cytoplasmic [K05692]
- 123524376: actin, cytoplasmic 1-like [K05692]
- 123524379: actin, cytoplasmic-like isoform X1 [K05692]
- 123524499: actin-2-like [K05692]
- 123529731: actin, cytoplasmic-like [K05692]
- 123531868: actin, cytoplasmic-like [K05692]
- 123533556: actin, cytoplasmic-like isoform X1 [K05692]
- 123534037: actin-3-like [K05692]
- 123544892: actin, cytoplasmic-like [K05692]
- 123547870: actin, cytoplasmic-like [K05692]
- 123556721: actin, adductor muscle [K05692]
- 123561408: actin, cytoplasmic-like [K05692]
- 123562886: actin-like [K05692]
- 123564486: actin, cytoplasmic-like [K05692]
- 123564487: uncharacterized protein LOC123564487 [K05692]
- 123564488: actin, cytoplasmic-like [K05692]
- 123530691: integrin beta-PS-like isoform X6 [K05719]
- 123524326: spleen tyrosine kinase [K05855; EC 2.7.10.2]
- 123531063: LOW QUALITY PROTEIN: integrin beta-1-like [K06493]
- 123539060: CD63 antigen-like [K06497]
- 128550653: CD63 antigen-like [K06497]
- 123553938: lysosome-associated membrane glycoprotein 1-like [K06528]
- 123554934: lysosome-associated membrane glycoprotein 1-like [K06528]
- 123555152: uncharacterized protein LOC123555152 isoform X1 [K06528]
- 123556647: uncharacterized protein LOC123556647 [K06528]
- 123522907: tubulin alpha chain, testis-specific-like [K07374]
- 123529387: tubulin alpha-8 chain-like [K07374]
- 123529738: tubulin alpha-1A chain [K07374]
- 123531289: tubulin alpha-1A chain-like [K07374]
- 123531575: tubulin alpha-1A chain-like [K07374]
- 123531576: tubulin alpha-1 chain [K07374]
- 123532279: tubulin alpha-4 chain-like [K07374]
- 123532828: tubulin alpha-1A chain-like [K07374]
- 123532830: tubulin alpha-1 chain-like [K07374]
- 123532831: tubulin alpha-1A chain [K07374]
- 123533804: tubulin alpha-3 chain-like [K07374]
- 123545633: tubulin alpha chain, testis-specific-like [K07374]
- 123550890: tubulin alpha-1A chain-like [K07374]
- 123551653: tubulin alpha-2/alpha-4 chain [K07374]
- 123563063: tubulin alpha-1A chain-like [K07374]
- 128546989: tubulin alpha-3 chain-like [K07374]
- 128546990: tubulin alpha-3 chain-like [K07374]
- 128548926: tubulin alpha-1A chain-like [K07374]
- 128548927: tubulin alpha-1A chain-like [K07374]
- 128548928: tubulin alpha chain, testis-specific-like [K07374]
- 128548930: tubulin alpha-1A chain-like [K07374]
- 128550122: tubulin alpha-1A chain-like [K07374]
- 123525115: tubulin beta chain-like [K07375]
- 123554249: tubulin beta chain [K07375]
- 123554681: tubulin beta chain-like [K07375]
- 123555047: tubulin beta chain-like [K07375]
- 123555049: tubulin beta chain-like [K07375]
- 123555144: tubulin beta chain-like isoform X1 [K07375]
- 123557863: tubulin beta-4B chain-like [K07375]
- 123557865: tubulin beta-4B chain-like [K07375]
- 123557866: tubulin beta chain-like [K07375]
- 123557868: tubulin beta chain-like isoform X1 [K07375]
- 123557869: tubulin beta-4B chain-like isoform X1 [K07375]
- 123557963: tubulin beta-4B chain-like [K07375]
- 128557225: tubulin beta chain-like isoform X1 [K07375]
- 123542640: Ras-related protein Rab-27A [K07885]
- 123539481: ras-related protein Rab-5B-like [K07888]
- 123537780: ras-related protein Rab-5C-like isoform X1 [K07889]
- 123530325: ras-related protein Rab-7a [K07897; EC 3.6.5.2]
- 123549014: cytochrome b-245, alpha polypeptide [K08009]
- 123557026: calnexin [K08054]
- 123525149: calreticulin [K08057]
- 123527907: phosphoinositide-3-kinase, regulatory subunit 4 [K08333; EC 2.7.11.1]
- 123538342: beclin [K08334]
- 123549555: ubiquitin-like protein ATG12 [K08336]
- 123529011: ubiquitin-like modifier-activating enzyme ATG7 [K08337]
- 123552033: autophagy-related protein 5 [K08339]
- 123528316: gamma-aminobutyric acid receptor-associated protein [K08341]
- 123548535: gamma-aminobutyric acid receptor-associated protein-like 2 [K08341]
- 123524438: cysteine protease atg4da-like [K08342; EC 3.4.22.-]
- 123547035: syntaxin 18 [K08492]
- 123536992: uncharacterized protein LOC123536992 [K08515]
- 123557523: vesicle-associated membrane protein 7-like [K08515]
- 123564732: vesicle-associated membrane protein 8-like [K08515]
- 123538413: protein transport protein Sec61 subunit beta-like [K09481]
- 123526485: cation-dependent mannose-6-phosphate receptor-like [K10089]
- 123532632: cation-dependent mannose-6-phosphate receptor-like [K10089]
- 123556839: toll-like receptor 4 [K10159]
- 123563464: toll-like receptor 4 [K10159]
- 123564160: cytoplasmic dynein 1 heavy chain 1-like isoform X1 [K10413]
- 123557214: cytoplasmic dynein 2 heavy chain 1-like [K10414]
- 123561710: cytoplasmic dynein 1 intermediate chain 2-like isoform X1 [K10415]
- 123549741: cytoplasmic dynein 1 light intermediate chain 2-like [K10416]
- 123533339: dynein light chain 2, cytoplasmic [K10418]
- 123533746: dynein light chain 1, cytoplasmic-like [K10418]
- 123549517: dynein light chain roadblock-type [K10419]
- 128556513: dynein light chain Tctex-type 1/3 [K10420]
- 123531510: dynactin subunit 2-like [K10424]
- 123566679: dynactin subunit 3-like isoform X1 [K10425]
- 123563550: dynactin subunit 4-like [K10426]
- 123563602: dynactin subunit 5-like [K10427]
- 123528778: dynactin subunit 6-like [K10428]
- 123540745: microtubule-associated protein 1 light chain [K10435]
- 123537740: myeloperoxidase-like isoform X1 [K10789; EC 1.11.2.2]
- 123538598: peroxidase-like protein isoform X1 [K10789; EC 1.11.2.2]
- 123539213: peroxidase-like protein 3 [K10789; EC 1.11.2.2]
- 123541376: myeloperoxidase-like isoform X1 [K10789; EC 1.11.2.2]
- 123546341: peroxidase-like [K10789; EC 1.11.2.2]
- 123528853: protein transport protein Sec61 subunit alpha [K10956]
- 123530511: aminopeptidase N-like isoform X1 [K11140; EC 3.4.11.2]
- 123541791: aminopeptidase N-like isoform X1 [K11140; EC 3.4.11.2]
- 123559898: aminopeptidase Ey-like isoform X1 [K11140; EC 3.4.11.2]
- 123563927: aminopeptidase N-like isoform X1 [K11140; EC 3.4.11.2]
- 123563812: hepatocyte growth factor-regulated tyrosine kinase substrate [K12182]
- 123530477: early endosome antigen 1 [K12478]
- 123533726: nitric-oxide synthase, brain [K13240; EC 1.14.13.39]
- 123527568: vesicle-associated membrane protein 3 [K13505]
- 123525574: syntaxin-12-like [K13813]
- 123525916: syntaxin-12-like isoform X1 [K13813]
- 123549015: lysosome membrane protein 2-like [K13885]
- 123529873: lysozyme-like [K13915; EC 3.2.1.17]
- 123529879: lysozyme c-1-like [K13915; EC 3.2.1.17]
- 123551909: lysozyme-like [K13915; EC 3.2.1.17]
- 123526712: uncharacterized protein LOC123526712 [K16575]
- 123546608: alpha-centractin [K16575]
- 123531150: actin-related protein 10-like [K16576]
- 123553947: autophagy-related protein 16-1-like [K17890]
- 123553965: run domain Beclin-1 interacting and cysteine-rich containing protein [K19330]
- 123535258: Rab5 GDP/GTP exchange factor [K20131]
- 123539572: oxysterol-binding protein-related protein 1/2 [K20174]
- 123566489: vacuolar protein sorting-associated protein 11 [K20179]
- 123561571: vacuolar protein sorting-associated protein 16 [K20180]
- 128550240: vacuolar protein sorting-associated protein 18 [K20181]
- 123533752: vacuolar protein sorting-associated protein 33A [K20182]
- 123543240: Vam6/Vps39-like protein vacuolar protein sorting-associated protein 39 [K20183]
- 123531217: vacuolar protein sorting-associated protein 41 [K20184]
- 123530594: vacuolar fusion protein MON1 [K20195]
- 123553750: UV radiation resistance-associated gene protein [K21249]
- 123550914: NADPH oxidase 2 [K21421; EC 1.-.-.-]
- 123564781: vacuolar fusion protein CCZ1, animal type [K27045]
- 123552603: GTPase-activating protein and VPS9 domain-containing protein 1 [K27566]

This pathway is Phagosome - Mercenaria mercenaria (northern quahog).
KEGG pathway mmer04145
Class: Cellular Processes > Transport and catabolism

Phagocytosis is the process of taking in relatively large particles by a cell, and is a central mechanism in the tissue remodeling, inflammation, and defense against infectious agents. A phagosome is formed when the specific receptors on the phagocyte surface recognize ligands on the particle surface. After formation, nascent phagosomes progressively acquire digestive characteristics. This maturation of phagosomes involves regulated interaction with the other membrane organelles, including recycling endosomes, late endosomes and lysosomes. The fusion of phagosomes and lysosomes releases toxic products that kill most bacteria and degrade them into fragments. However, some bacteria have strategies to escape the bactericidal mechanisms associated with phagocytosis and survive within host phagocytes.
